EMBL GEMs Shewanella frigidimarina NCIMB 400: Sulfur metabolism
Organism: Shewanella frigidimarina NCIMB 400
4 reactions and 3 genes.
The model file names no subsystems; reactions are grouped by the subsystem or pathway that their identifiers have in BiGG, VMH, KEGG or MetaCyc, so a group may be only a fragment of its pathway.

reaction | equation | compartment | EC | gene rule | PMID
FDMOtau: FMNH2 dependent monooxygenase | Reduced FMN + O2 + Taurine => Aminoacetaldehyde + FMN + H+ + H2O + Sulfite | cytosol | - | - | -
ALDD31: Aminoacetaldehyde oxidation | Aminoacetaldehyde + H2O + NAD+ => Glycine + 2 H+ + NADH | cytosol | - | SFRI_RS09880 [WP_011637383_1] | -
SULRi: Sulfite reductase (NADPH2) | 5 H+ + 3 NADPH + Sulfite => 3 H2O + Hydrogen sulfide + 3 NADP+ | cytosol | 1.8.1.2 | cysI [WP_011638631_1] and SFRI_RS16480 [WP_011638632_1] | -
MSULR: Metanesulfonate reductase  NADPH2 | 3 H2O + 3 NADP+ + Methanethiol <=> 4 H+ + Methanesulfonate + 3 NADPH | cytosol | 1.8.2.2 | - | -